Arginine and proline metabolism in Dorea formicigenerans ERR1203975
Subsystem of AGORA2 Dorea formicigenerans ERR1203975, a genome-scale metabolic model of Dorea formicigenerans ERR1203975, version 2.01. It holds 17 reactions and 14 genes.

reaction | equation | compartment | EC | gene rule | PMID
5-deoxyadenosine nuclosidase | 5-Deoxyadenosine + H2O → 5-deoxyribose + Adenine | cytosol | - | - | -
acetylornithine transaminase | N(2)-acetyl-L-ornithine + 2-Oxoglutarate ⇌ 2-acetamido-5-oxopentanoate + L-glutamate | cytosol | 2.6.1.11 | ERR1203975.contigs.RAST.CDS.2331 | -
glutamate 5-kinase | ATP + L-glutamate → ADP + L-Glutamate 5-phosphate | cytosol | 2.7.2.11 | ERR1203975.contigs.RAST.CDS.1333 | -
Glutamate-5-semialdehyde dehydrogenase, reversible | L-Glutamate 5-phosphate + H+ + NADPH ⇌ L-Glutamate 5-semialdehyde + NADP+ + phosphate | cytosol | 1.2.1.41 | ERR1203975.contigs.RAST.CDS.2326 | -
ornithine transacetylase | N(2)-acetyl-L-ornithine + L-glutamate ⇌ N-acetyl-L-glutamate(2-) + Ornithine | cytosol | 2.3.1.35 | ERR1203975.contigs.RAST.CDS.2329 | -
acetylglutamate kinase | N-acetyl-L-glutamate(2-) + ATP → N-acetyl-L-gamma-glutamyl phosphate(3-) + ADP | cytosol | 2.7.2.8 | ERR1203975.contigs.RAST.CDS.2330 | -
Adenosylmethionine Decarboxylase | S-Adenosyl-L-methionine + H+ → S-Adenosylmethioninamine + CO2 | cytosol | 4.1.1.50 | - | -
allophanate hydrolase | Allophanate + H2O + 3 H+ → 2 CO2 + 2 Ammonium | cytosol | 3.5.1.54 | ERR1203975.contigs.RAST.CDS.1275 and ERR1203975.contigs.RAST.CDS.1274 | -
arginine deiminase | L-arginine + H2O ⇌ L-citrulline + Ammonium | cytosol | 3.5.3.6 | - | -
Carbamate kinase | ATP + CO2 + Ammonium → ADP + Carbamoyl phosphate + 2 H+ | cytosol | - | ERR1203975.contigs.RAST.CDS.2049 or ERR1203975.contigs.RAST.CDS.844 | -
carboxyspermidine:NADP+ oxidoreductase | L-Aspartate 4-semialdehyde + NADPH + Putrescine ⇌ Carboxyspermidine + H2O + NADP+ | cytosol | 1.5.1.43 | - | -
carboxyspermidine decarboxylase | Carboxyspermidine + 2 H+ → CO2 + Spermidine | cytosol | 4.1.1, 4.1.1.96 | - | -
L-Erythro-4-Hydroxyglutamate:2-Oxoglutarate Aminotransferase | 2-Oxoglutarate + erythro-4-hydroxy-L-glutamate(1-) → 4-hydroxy-2-oxoglutarate(2-) + L-glutamate | cytosol | 2.6.1.1 | ERR1203975.contigs.RAST.CDS.1988 or ERR1203975.contigs.RAST.CDS.516 | -
2-dehydro-3-deoxy-phosphogluconate aldolase | 4-hydroxy-2-oxoglutarate(2-) ⇌ glyoxylate + Pyruvate | cytosol | 4.1.2.14 | ERR1203975.contigs.RAST.CDS.1102 and ERR1203975.contigs.RAST.CDS.1102 | -
methylthioadenosine nucleosidase | 5-Methylthioadenosine + H2O → 5-Methylthio-D-ribose + Adenine | cytosol | 3.2.2.16 | ERR1203975.contigs.RAST.CDS.782 and ERR1203975.contigs.RAST.CDS.782 | -
L-ProlineNADP+ 5-oxidoreductase | NADP+ + L-proline ⇌ 1-Pyrroline-5-carboxylate + 2 H+ + NADPH | cytosol | 1.5.1.2 | ERR1203975.contigs.RAST.CDS.1507 | -
L-ProlineNAD+ 5-Oxidoreductase | NAD+ + L-proline → 1-Pyrroline-5-carboxylate + 2 H+ + NADH | cytosol | 1.5.1.2, 1.5.99.8 | ERR1203975.contigs.RAST.CDS.1507 | -

Genes: ERR1203975.contigs.RAST.CDS.2330, ERR1203975.contigs.RAST.CDS.2331, ERR1203975.contigs.RAST.CDS.1275, ERR1203975.contigs.RAST.CDS.1274, ERR1203975.contigs.RAST.CDS.2049, ERR1203975.contigs.RAST.CDS.844, ERR1203975.contigs.RAST.CDS.1102, ERR1203975.contigs.RAST.CDS.1988, ERR1203975.contigs.RAST.CDS.516, ERR1203975.contigs.RAST.CDS.2326, ERR1203975.contigs.RAST.CDS.1333, ERR1203975.contigs.RAST.CDS.782, ERR1203975.contigs.RAST.CDS.2329, ERR1203975.contigs.RAST.CDS.1507